Ergothioneine biosynthesis in Actinoplanes campanulatus

Class: Amino-acid biosynthesis. Proteins placed by automatic annotation (unreviewed entries).

Member: glutamate--cysteine ligase (EC 6.3.2.2). Genes: egtA (FHR83_008283, A0A7W5AQL3)
  L-cysteine + L-glutamate + ATP = gamma-L-glutamyl-L-cysteine + ADP + phosphate + H(+) [RHEA:13285]
Member: L-histidine N(alpha)-methyltransferase (EC 2.1.1.44). Genes: egtD (FHR83_008280, A0A7W5FJJ0)
  L-histidine + 3 S-adenosyl-L-methionine = hercynine + 3 S-adenosyl-L-homocysteine + 3 H(+) [RHEA:38471]
Member: gamma-glutamyl hercynylcysteine S-oxide synthase (EC 1.14.99.50). Genes: egtB (FHR83_008282, A0A7W5FJE7)
  gamma-L-glutamyl-L-cysteine + hercynine + O2 = gamma-L-glutamyl-hercynylcysteine S-oxide + H2O [RHEA:42672]
Member: gamma-glutamyl hercynylcysteine S-oxide hydrolase (EC 3.5.1.118). Genes: egtC (FHR83_008281, A0A7W5FJE2)
  gamma-L-glutamyl-hercynylcysteine S-oxide + H2O = S-(hercyn-2-yl)-L-cysteine S-oxide + L-glutamate [RHEA:42684]
